Organism: Mus musculus (translated from human by orthology)

Regulation collected from pathway and interaction resources:
1. E2f4 (Transcription factor E2F4) regulates transcription of [this gene product] [HTRIdb; PMID 17531812]
2. Binding partners, no direction known: Cul3 [HINT, InnateDB, IntAct; PMID 17543862, 20554658, 30190310, 34591642, 21145461]

Target: Klhl9
Identifier: Q6ZPT1
Protein name: Kelch-like protein 9